Organism: Bifidobacterium breve 689b
Source: Bifidobacterium_breve_689b_PGDB PathoLogic 1.0 (computationally predicted pathway/genome database)

Steps:
1. L-aspartate [out] + fumarate [in] <=> L-aspartate [in] + fumarate [out]
   no enzyme is linked to this step in the database
2. L-aspartate <=> ammonium + fumarate (EC 4.3.1.1)
   enzyme: Aspartate ammonia-lyase, encoded by aspA (KFKCNJGC_00346)
3. ammonium + L-glutamate + ATP => H+ + L-glutamine + ADP + phosphate (EC 6.3.1.2)
   enzyme: Glutamine synthetase 2, encoded by glnA2 (KFKCNJGC_01330)
   enzyme: Glutamine synthetase 1, encoded by glnA1 (KFKCNJGC_00691)

Genes (3): aspA, glnA2, glnA1

This is the pathway L-aspartate degradation II (aerobic)

Identifier: PWY-8291
Pathway class: L-aspartate Degradation
Evidence: computational
